Pathway: Virion - Lassa virus and SFTS virus - Athene cunicularia (burrowing owl)
KEGG pathway acun03273
Organism: Athene cunicularia (burrowing owl) (Eukaryotes > Animals > Birds > Strigiformes)
Derived from the reference map by orthology, which does not show that the pathway is active here.
Only part of this genome's gene assignments is listed here.
Class: Genetic Information Processing > Information processing in viruses

## Genes
DAG1 (113484843): dystroglycan 1 [K06265]
TFRC (113483383): transferrin receptor protein 1 [K06503]
LAMP1 (113478540): lysosome-associated membrane glycoprotein 1 [K06528]
LAMP2 (113479904): lysosome-associated membrane glycoprotein 2 [K06528]
113490923: hepatic lectin-like [K06563]
NRP2 (113482512): neuropilin-2 [K06819]
MYH11 (113485534): myosin-11 isoform X1 [K10352]
MYH10 (113486845): myosin-10 isoform X1 [K10352]
MYH9 (113488156): myosin-9 isoform X1 [K10352]
PCDH7 (113479185): protocadherin delta 1 [K16498]
PCDH11X (113480006): protocadherin delta 1 [K16498]
PCDH20 (113483782): protocadherin delta 1 [K16498]
PCDH1 (113485087): protocadherin delta 1 [K16498]
PCDH9 (113491280): protocadherin delta 1 [K16498]
